Inositol phosphate metabolism in Bradyrhizobium sp. S23321
Subsystem of Path2Models BMID000000141556, a genome-scale metabolic model of Bradyrhizobium sp. S23321. It holds 6 reactions and 5 genes.
The model assigns no subsystems; reactions are grouped by the KEGG pathway of their KEGG reaction, so a group may be only a fragment of its pathway. Arrows are two-way because the pipeline did not curate directions.

1. D-glyceraldehyde-3-phosphate aldose-ketose-isomerase (MNXR5115_i), EC 5.3.1.1
   glycerone phosphate <-> D-glyceraldehyde 3-phosphate  (intracellular)
   Genes: S23_33640
   KEGG R01015

2. 1D-myo-Inositol 3-phosphate phosphohydrolase (MNXR3546_i), EC 3.1.3.25
   H2O + 1D-myo-inositol 3-phosphate(2-) <-> myo-inositol + phosphate  (intracellular)
   Genes: S23_10930 or S23_61450 or S23_62980
   KEGG R01187

3. 1D-myo-Inositol 4-phosphate phosphohydrolase (MNXR3547_i), EC 3.1.3.25
   H2O + 1D-myo-inositol 4-phosphate(2-) <-> myo-inositol + phosphate  (intracellular)
   Genes: S23_10930 or S23_61450 or S23_62980
   KEGG R01186

4. 1D-myo-Inositol 1-phosphate phosphohydrolase (MNXR3542_i), EC 3.1.3.25
   H2O + 1D-myo-inositol 1-phosphate(2-) <-> myo-inositol + phosphate  (intracellular)
   Genes: S23_10930 or S23_61450 or S23_62980
   KEGG R01185

5. 3-Oxopropanoate:NAD+ oxidoreductase (decarboxylating, CoA-acetylating) (MNXR3607_i), EC 1.2.1.-, 1.2.1.18, 1.2.1.27
   CoA + 3-oxopropanoate + NAD(+) <-> NADH(2-) + CO(2) + acetyl-CoA(4-)  (intracellular)
   Genes: S23_42850
   KEGG R00705

6. 3-Oxopropanoate:NADP+ oxidoreductase (decarboxylating, CoA-acetylating) (MNXR5704_i), EC 1.2.1.-, 1.2.1.18
   CO(2) + acetyl-CoA(4-) + NADPH <-> CoA + 3-oxopropanoate + NADP(+)  (intracellular)
   Genes: S23_42850
   KEGG R00706